PpGpp biosynthesis in Lysinibacillus halotolerans

Class: Purine metabolism. Proteins placed by automatic annotation (unreviewed entries).

Sub-pathway: ppGpp from GTP
Step 1 of 2: GTP diphosphokinase (EC 2.7.6.5). Genes: EC501_15260 (A0A3M8H4W8)
  GTP + ATP = guanosine 3'-diphosphate 5'-triphosphate + AMP [RHEA:22088]

Not placed at a step:
Other members. Genes: EC501_03965 (A0A3M8HDZ5)
